Glyoxylate and dicarboxylate metabolism - Candidatus Amoebophilus asiaticus
KEGG pathway aas00630
Organism: Candidatus Amoebophilus asiaticus (Prokaryotes > Bacteria > Bacteroidota > Amoebophilus)
Projected from a reference pathway through KEGG orthologs, so not all of it need apply to this organism.
Class: Metabolism > Carbohydrate metabolism

[Reactions]
  Glycine => L-Serine. 5,10-Methylenetetrahydrofolate + Glycine + H2O <=> Tetrahydrofolate + L-Serine (R00945, EC 2.1.2.1). Catalysed by glycine hydroxymethyltransferase: Aasi_0275.
  Glycine => Ammonia. Glycine + Tetrahydrofolate + NAD+ <=> 5,10-Methylenetetrahydrofolate + Ammonia + CO2 + NADH + H+ (R01221, EC 1.4.1.27). Catalysed by dihydrolipoyl dehydrogenase: Aasi_0435.
